Pyrimidine degradation in Cohnella candidum 18JY8-7

Genome GCF_003713065.1 (Bacilli); 5 of 7 orthologous groups present.

- SsuD, Pyrimidine monooxygenase RutA (COG2141; EC 1.14.99.46): EAV92_RS05800 (WP_123040186.1, 314 aa), EAV92_RS07310 (WP_123040457.1, 346 aa), EAV92_RS13180 (WP_123041524.1, 444 aa), EAV92_RS13205 (WP_123041529.1, 336 aa), EAV92_RS18125 (WP_123042396.1, 336 aa), EAV92_RS18440 (WP_206424235.1, 357 aa), EAV92_RS23030 (WP_123043247.1, 381 aa)
- PncA, Ureidoacrylate amidohydrolase (COG1335; EC 3.5.1.110): EAV92_RS12975 (WP_123041487.1, 162 aa), EAV92_RS13275 (WP_123041543.1, 181 aa), EAV92_RS21400 (WP_123042961.1, 192 aa), EAV92_RS21710 (WP_123043019.1, 187 aa), EAV92_RS21905 (WP_123043055.1, 183 aa), EAV92_RS23070 (WP_123043255.1, 213 aa)
- RidA, Enamine deaminase RidA (COG0251; EC 3.5.99.10): EAV92_RS04410 (WP_123039933.1, 128 aa), EAV92_RS05660 (WP_123040160.1, 152 aa), EAV92_RS19085 (WP_241158317.1, 168 aa), EAV92_RS19740 (WP_123042683.1, 132 aa), EAV92_RS21590 (WP_123042996.1, 155 aa)
- NfnB, Malonic semialdehyde reductase (COG0778; EC 1.1.1.298): EAV92_RS04275 (WP_123043568.1, 192 aa), EAV92_RS11615 (WP_123041239.1, 215 aa), EAV92_RS14885 (WP_123041829.1, 216 aa), EAV92_RS17910 (WP_206424231.1, 231 aa)
- UraA, Xanthine/uracil permease (COG2233): EAV92_RS11710 (WP_277424231.1, 425 aa)
Not found in this genome: YdfG (COG4221), RutF (COG1853)
